FMN biosynthesis in Aeromonas cavernicola

Class: Cofactor biosynthesis. Proteins placed by automatic annotation (unreviewed entries).

Sub-pathway: FMN from riboflavin (ATP route)
Step 1 of 1: riboflavin kinase (EC 2.7.1.26); FAD synthase (EC 2.7.7.2). Genes: CUC53_07495 (A0A2H9U615)
  riboflavin + ATP = FMN + ADP + H(+) [RHEA:14357]
  FMN + ATP + H(+) = FAD + diphosphate [RHEA:17237]
